Fatty acid biosynthesis - Mycobacterium spongiae
KEGG pathway mspg00061
Organism: Mycobacterium spongiae (Prokaryotes > Bacteria > Actinomycetota > Mycobacterium)
The steps and any description are KEGG's general ones. This genome's genes are matched to them by orthology.
Class: Metabolism > Lipid metabolism

Fatty acid biosynthesis, elongation (module M00083, complete in this genome)
1. Acetyl-[acyl-carrier protein] + Malonyl-[acyl-carrier protein] => Acetoacetyl-[acp]. Acetyl-[acyl-carrier protein] + Malonyl-[acyl-carrier protein] <=> Acetoacetyl-[acp] + CO2 + Acyl-carrier protein (R04355, EC 2.3.1.-). Catalysed by fatty acid synthase, bacteria type: F6B93_15935.
2. Acetoacetyl-[acp] <=> (3R)-3-Hydroxybutanoyl-[acyl-carrier protein]. (3R)-3-Hydroxybutanoyl-[acyl-carrier protein] + NADP+ <=> Acetoacetyl-[acp] + NADPH + H+ (R04533, EC 1.1.1.100, 2.3.1.-). Catalysed by 3-oxoacyl-[acyl-carrier protein] reductase: F6B93_01920, F6B93_12870, fabG (F6B93_16140); fatty acid synthase, bacteria type: F6B93_15935.
3. (3R)-3-Hydroxybutanoyl-[acyl-carrier protein] <=> But-2-enoyl-[acyl-carrier protein]. (3R)-3-Hydroxybutanoyl-[acyl-carrier protein] <=> But-2-enoyl-[acyl-carrier protein] + H2O (R04428, EC 2.3.1.-). Catalysed by fatty acid synthase, bacteria type: F6B93_15935.
4. But-2-enoyl-[acyl-carrier protein] <=> Butyryl-[acp]. Butyryl-[acp] + NAD+ <=> But-2-enoyl-[acyl-carrier protein] + NADH + H+ (R04429, EC 2.3.1.-). Catalysed by fatty acid synthase, bacteria type: F6B93_15935.
5. Butyryl-[acp] + Malonyl-[acyl-carrier protein] => 3-Oxohexanoyl-[acp]. Butyryl-[acp] + Malonyl-[acyl-carrier protein] <=> 3-Oxohexanoyl-[acp] + CO2 + Acyl-carrier protein (R04952, EC 2.3.1.-). Catalysed by fatty acid synthase, bacteria type: F6B93_15935.
6. 3-Oxohexanoyl-[acp] <=> (3R)-3-Hydroxyhexanoyl-[acyl-carrier protein]. (3R)-3-Hydroxyhexanoyl-[acyl-carrier protein] + NADP+ <=> 3-Oxohexanoyl-[acp] + NADPH + H+ (R04953, EC 1.1.1.100, 2.3.1.-). Catalysed by 3-oxoacyl-[acyl-carrier protein] reductase: F6B93_01920, F6B93_12870, fabG; fatty acid synthase, bacteria type: F6B93_15935.
7. (3R)-3-Hydroxyhexanoyl-[acyl-carrier protein] <=> trans-Hex-2-enoyl-[acp]. (3R)-3-Hydroxyhexanoyl-[acyl-carrier protein] <=> trans-Hex-2-enoyl-[acp] + H2O (R04954, EC 2.3.1.-). Catalysed by fatty acid synthase, bacteria type: F6B93_15935.
8. trans-Hex-2-enoyl-[acp] <=> Hexanoyl-[acp]. Hexanoyl-[acp] + NAD+ <=> trans-Hex-2-enoyl-[acp] + NADH + H+ (R04955, EC 2.3.1.-). Catalysed by fatty acid synthase, bacteria type: F6B93_15935.
9. Hexanoyl-[acp] + Malonyl-[acyl-carrier protein] => 3-Oxooctanoyl-[acp]. Hexanoyl-[acp] + Malonyl-[acyl-carrier protein] <=> 3-Oxooctanoyl-[acp] + CO2 + Acyl-carrier protein (R04957, EC 2.3.1.-). Catalysed by fatty acid synthase, bacteria type: F6B93_15935.
10. 3-Oxooctanoyl-[acp] <=> (3R)-3-Hydroxyoctanoyl-[acyl-carrier protein]. (3R)-3-Hydroxyoctanoyl-[acyl-carrier protein] + NADP+ <=> 3-Oxooctanoyl-[acp] + NADPH + H+ (R04536, EC 1.1.1.100, 2.3.1.-). Catalysed by 3-oxoacyl-[acyl-carrier protein] reductase: F6B93_01920, F6B93_12870, fabG; fatty acid synthase, bacteria type: F6B93_15935.
11. (3R)-3-Hydroxyoctanoyl-[acyl-carrier protein] <=> trans-Oct-2-enoyl-[acp]. (3R)-3-Hydroxyoctanoyl-[acyl-carrier protein] <=> trans-Oct-2-enoyl-[acp] + H2O (R04537, EC 2.3.1.-). Catalysed by fatty acid synthase, bacteria type: F6B93_15935.
12. trans-Oct-2-enoyl-[acp] <=> Octanoyl-[acp]. Octanoyl-[acp] + NAD+ <=> trans-Oct-2-enoyl-[acp] + NADH + H+ (R04958, EC 2.3.1.-). Catalysed by fatty acid synthase, bacteria type: F6B93_15935.
13. Octanoyl-[acp] + Malonyl-[acyl-carrier protein] => 3-Oxodecanoyl-[acp]. Octanoyl-[acp] + Malonyl-[acyl-carrier protein] <=> 3-Oxodecanoyl-[acp] + CO2 + Acyl-carrier protein (R04960, EC 2.3.1.-). Catalysed by fatty acid synthase, bacteria type: F6B93_15935.
14. 3-Oxodecanoyl-[acp] <=> (3R)-3-Hydroxydecanoyl-[acyl-carrier protein]. (3R)-3-Hydroxydecanoyl-[acyl-carrier protein] + NADP+ <=> 3-Oxodecanoyl-[acp] + NADPH (R04534, EC 1.1.1.100, 2.3.1.-). Catalysed by 3-oxoacyl-[acyl-carrier protein] reductase: F6B93_01920, F6B93_12870, fabG; fatty acid synthase, bacteria type: F6B93_15935.
15. (3R)-3-Hydroxydecanoyl-[acyl-carrier protein] <=> trans-Dec-2-enoyl-[acp]. (3R)-3-Hydroxydecanoyl-[acyl-carrier protein] <=> trans-Dec-2-enoyl-[acp] + H2O (R04535, EC 2.3.1.-). Catalysed by fatty acid synthase, bacteria type: F6B93_15935.
16. trans-Dec-2-enoyl-[acp] <=> Decanoyl-[acp]. Decanoyl-[acp] + NAD+ <=> trans-Dec-2-enoyl-[acp] + NADH + H+ (R04961, EC 2.3.1.-). Catalysed by fatty acid synthase, bacteria type: F6B93_15935.
17. Decanoyl-[acp] + Malonyl-[acyl-carrier protein] => 3-Oxododecanoyl-[acp]. Decanoyl-[acp] + Malonyl-[acyl-carrier protein] <=> 3-Oxododecanoyl-[acp] + CO2 + Acyl-carrier protein (R04963, EC 2.3.1.-). Catalysed by fatty acid synthase, bacteria type: F6B93_15935.
18. 3-Oxododecanoyl-[acp] <=> (3R)-3-Hydroxydodecanoyl-[acyl-carrier protein]. (3R)-3-Hydroxydodecanoyl-[acyl-carrier protein] + NADP+ <=> 3-Oxododecanoyl-[acp] + NADPH + H+ (R04964, EC 1.1.1.100, 2.3.1.-). Catalysed by 3-oxoacyl-[acyl-carrier protein] reductase: F6B93_01920, F6B93_12870, fabG; fatty acid synthase, bacteria type: F6B93_15935.
19. (3R)-3-Hydroxydodecanoyl-[acyl-carrier protein] <=> trans-Dodec-2-enoyl-[acp]. (3R)-3-Hydroxydodecanoyl-[acyl-carrier protein] <=> trans-Dodec-2-enoyl-[acp] + H2O (R04965, EC 2.3.1.-). Catalysed by fatty acid synthase, bacteria type: F6B93_15935.
20. trans-Dodec-2-enoyl-[acp] <=> Dodecanoyl-[acyl-carrier protein]. Dodecanoyl-[acyl-carrier protein] + NAD+ <=> trans-Dodec-2-enoyl-[acp] + NADH + H+ (R04724, EC 2.3.1.-). Catalysed by fatty acid synthase, bacteria type: F6B93_15935.
21. Dodecanoyl-[acyl-carrier protein] + Malonyl-[acyl-carrier protein] => 3-Oxotetradecanoyl-[acp]. Dodecanoyl-[acyl-carrier protein] + Malonyl-[acyl-carrier protein] <=> 3-Oxotetradecanoyl-[acp] + CO2 + Acyl-carrier protein (R04726, EC 2.3.1.-). Catalysed by fatty acid synthase, bacteria type: F6B93_15935.
22. 3-Oxotetradecanoyl-[acp] <=> (3R)-3-Hydroxytetradecanoyl-[acyl-carrier protein]. (3R)-3-Hydroxytetradecanoyl-[acyl-carrier protein] + NADP+ <=> 3-Oxotetradecanoyl-[acp] + NADPH + H+ (R04566, EC 1.1.1.100, 2.3.1.-). Catalysed by 3-oxoacyl-[acyl-carrier protein] reductase: F6B93_01920, F6B93_12870, fabG; fatty acid synthase, bacteria type: F6B93_15935.
23. (3R)-3-Hydroxytetradecanoyl-[acyl-carrier protein] <=> trans-Tetradec-2-enoyl-[acp]. (3R)-3-Hydroxytetradecanoyl-[acyl-carrier protein] <=> trans-Tetradec-2-enoyl-[acp] + H2O (R04568, EC 2.3.1.-). Catalysed by fatty acid synthase, bacteria type: F6B93_15935.
24. trans-Tetradec-2-enoyl-[acp] <=> Tetradecanoyl-[acp]. Tetradecanoyl-[acp] + NAD+ <=> trans-Tetradec-2-enoyl-[acp] + NADH + H+ (R04966, EC 2.3.1.-). Catalysed by fatty acid synthase, bacteria type: F6B93_15935.
25. Tetradecanoyl-[acp] + Malonyl-[acyl-carrier protein] => 3-Oxohexadecanoyl-[acp]. Tetradecanoyl-[acp] + Malonyl-[acyl-carrier protein] <=> 3-Oxohexadecanoyl-[acp] + CO2 + Acyl-carrier protein (R04968, EC 2.3.1.-). Catalysed by fatty acid synthase, bacteria type: F6B93_15935.
26. 3-Oxohexadecanoyl-[acp] <=> (3R)-3-Hydroxypalmitoyl-[acyl-carrier protein]. (3R)-3-Hydroxypalmitoyl-[acyl-carrier protein] + NADP+ <=> 3-Oxohexadecanoyl-[acp] + NADPH + H+ (R04543, EC 1.1.1.100, 2.3.1.-). Catalysed by 3-oxoacyl-[acyl-carrier protein] reductase: F6B93_01920, F6B93_12870, fabG; fatty acid synthase, bacteria type: F6B93_15935.
27. (3R)-3-Hydroxypalmitoyl-[acyl-carrier protein] <=> trans-Hexadec-2-enoyl-[acp]. (3R)-3-Hydroxypalmitoyl-[acyl-carrier protein] <=> trans-Hexadec-2-enoyl-[acp] + H2O (R04544, EC 2.3.1.-). Catalysed by fatty acid synthase, bacteria type: F6B93_15935.
28. trans-Hexadec-2-enoyl-[acp] <=> Hexadecanoyl-[acp]. Hexadecanoyl-[acp] + NAD+ <=> trans-Hexadec-2-enoyl-[acp] + NADH + H+ (R04969, EC 2.3.1.-). Catalysed by fatty acid synthase, bacteria type: F6B93_15935.

Fatty acid biosynthesis, initiation (module M00082, complete in this genome)
1. Acetyl-CoA <=> Malonyl-CoA. ATP + Acetyl-CoA + HCO3- <=> ADP + Orthophosphate + Malonyl-CoA (R00742, EC 6.4.1.2). Catalysed by acetyl-CoA carboxylase biotin carboxyl carrier protein: F6B93_05690; acetyl-CoA/propionyl-CoA/long-chain acyl-CoA carboxylase, biotin carboxylase, biotin carboxyl carrier protein: F6B93_05355; acetyl-CoA/propionyl-CoA carboxylase carboxyl transferase subunit: F6B93_13975.
2. Malonyl-CoA => Malonyl-[acyl-carrier protein]. Malonyl-CoA + Acyl-carrier protein <=> CoA + Malonyl-[acyl-carrier protein] (R01626, EC 2.3.1.39, 2.3.1.-). Catalysed by [acyl-carrier-protein] S-malonyltransferase: F6B93_04070, F6B93_13955; fatty acid synthase, bacteria type: F6B93_15935.
3. From the substrate of step 1: Acetyl-CoA => Acetyl-[acyl-carrier protein]. Acetyl-CoA + Acyl-carrier protein <=> CoA + Acetyl-[acyl-carrier protein] (R01624, EC 2.3.1.-). Catalysed by fatty acid synthase, bacteria type: F6B93_15935.
4. Acetyl-[acyl-carrier protein] + Malonyl-[acyl-carrier protein] => Acetoacetyl-[acp]. Reaction R04355 (F6B93_15935), as in step 1 of module M00083.
Alternative to steps 3-4: Acetyl-CoA + Malonyl-[acyl-carrier protein] => Acetoacetyl-[acp]. Acetyl-CoA + Malonyl-[acyl-carrier protein] <=> Acetoacetyl-[acp] + CoA + CO2 (R10707, EC 2.3.1.180). Catalysed by 3-oxoacyl-[acyl-carrier-protein] synthase III: F6B93_10685.

Further reactions
Hexadecanoic acid => Palmitoyl-CoA. ATP + Hexadecanoic acid + CoA <=> AMP + Palmitoyl-CoA + Diphosphate (R01280, EC 6.2.1.3). Catalysed by long-chain-fatty-acid---CoA ligase: F6B93_00505, F6B93_13565, F6B93_18305.
3-Oxoacyl-[acyl-carrier protein] <=> (3R)-3-Hydroxyacyl-[acyl-carrier protein]. (3R)-3-Hydroxyacyl-[acyl-carrier protein] + NADP+ <=> 3-Oxoacyl-[acyl-carrier protein] + NADPH + H+ (R02767, EC 1.1.1.100). Catalysed by 3-oxoacyl-[acyl-carrier protein] reductase: F6B93_01920, F6B93_12870, fabG.
Hexadecanoyl-[acp] + Malonyl-[acyl-carrier protein] => 3-Oxostearoyl-[acp]. Hexadecanoyl-[acp] + Malonyl-[acyl-carrier protein] <=> 3-Oxostearoyl-[acp] + Acyl-carrier protein + CO2 (R07762, EC 2.3.1.-). Catalysed by fatty acid synthase, bacteria type: F6B93_15935.
3-Oxostearoyl-[acp] <=> (3R)-3-Hydroxyoctadecanoyl-[acyl-carrier protein]. 3-Oxostearoyl-[acp] + NADPH + H+ <=> (3R)-3-Hydroxyoctadecanoyl-[acyl-carrier protein] + NADP+ (R07763, EC 1.1.1.100, 2.3.1.-). Catalysed by 3-oxoacyl-[acyl-carrier protein] reductase: F6B93_01920, F6B93_12870, fabG; fatty acid synthase, bacteria type: F6B93_15935.
(3R)-3-Hydroxyoctadecanoyl-[acyl-carrier protein] <=> (2E)-Octadecenoyl-[acp]. (3R)-3-Hydroxyoctadecanoyl-[acyl-carrier protein] <=> (2E)-Octadecenoyl-[acp] + H2O (R07764, EC 2.3.1.-). Catalysed by fatty acid synthase, bacteria type: F6B93_15935.
(2E)-Octadecenoyl-[acp] <=> Octadecanoyl-[acyl-carrier protein]. (2E)-Octadecenoyl-[acp] + NADH + H+ <=> Octadecanoyl-[acyl-carrier protein] + NAD+ (R07765, EC 2.3.1.-). Catalysed by fatty acid synthase, bacteria type: F6B93_15935.
Octadecanoyl-[acyl-carrier protein] => Oleoyl-[acyl-carrier protein]. Octadecanoyl-[acyl-carrier protein] + 2 Reduced ferredoxin + Oxygen + 2 H+ <=> Oleoyl-[acyl-carrier protein] + 2 Oxidized ferredoxin + 2 H2O (R03370, EC 1.14.19.2). Catalysed by acyl-[acyl-carrier protein] desaturase: F6B93_15060, F6B93_19495; acyl-[acyl-carrier protein] desaturase: F6B93_17485.
Hexadecanoyl-[acp] => Hexadecenoyl-[acyl-carrier protein]. Hexadecanoyl-[acp] + 2 Reduced ferredoxin + Oxygen + 2 H+ <=> Hexadecenoyl-[acyl-carrier protein] + 2 Oxidized ferredoxin + 2 H2O (R08161, EC 1.14.19.2). Catalysed by acyl-[acyl-carrier protein] desaturase: F6B93_15060, F6B93_19495; acyl-[acyl-carrier protein] desaturase: F6B93_17485.
Hexadecanoyl-[acp] => Palmitoyl-CoA. Hexadecanoyl-[acp] + CoA <=> Palmitoyl-CoA + Acyl-carrier protein (R10700, EC 2.3.1.-). Catalysed by fatty acid synthase, bacteria type: F6B93_15935.
Long-chain fatty acid => Long-chain acyl-CoA. ATP + Long-chain fatty acid + CoA <=> AMP + Diphosphate + Long-chain acyl-CoA (R00390, EC 6.2.1.3). Catalysed by long-chain-fatty-acid---CoA ligase: F6B93_00505, F6B93_13565, F6B93_18305.
Malonyl-CoA + Acetyl-CoA => Long-chain acyl-CoA. Acetyl-CoA + n Malonyl-CoA + n NADPH + n NADH + 2n H+ <=> Long-chain acyl-CoA + n CoA + n CO2 + n NADP+ + n NAD+ + n H2O (R12328, EC 2.3.1.-). Catalysed by fatty acid synthase, bacteria type: F6B93_15935.

Other genes on the map
F6B93_13960: acyl carrier protein [K02078]
F6B93_15010: acyl carrier protein [K02078]
F6B93_20435: SDR family oxidoreductase [K28220; EC 1.1.-.-]

Modules complete in this genome
beta-Oxidation, acyl-CoA synthesis (M00086)
Fatty acid biosynthesis, initiation (M00082)
Fatty acid biosynthesis, elongation (M00083)
